1823756.4 (emmamglass/ProbioticsAndWomensHealth): Glutathione metabolism
Organism: Peptidiphaga gingivicola
4 reactions and 6 genes.
The model file names no subsystems; reactions are grouped by the subsystem or pathway that their identifiers have in BiGG, VMH, KEGG or MetaCyc, so a group may be only a fragment of its pathway.
Gene identifiers with a prefix, such as kfv:AS188_09130, appear to be sequence matches in KEGG and can belong to other species.

- R-S-Cysteinylglycine + H2O <-> Glycine + R-S-Alanine in the cytosol. Cytosol Aminopeptidase (EC 3.4.11.1, 3.4.11.2, 3.4.11.23), encoded by kfv:AS188_09130 or actt:DDD63_08380 or mcw:A8L33_10490.
- Cys-Gly + H2O <-> L-Cysteine + Glycine in the cytosol. L-cysteinylglycine dipeptidase (EC 3.4.11.1, 3.4.11.2, 3.4.11.23), encoded by kfv:AS188_09130 or actt:DDD63_08380 or mcw:A8L33_10490.
- ATP + L-Glutamate + L-Cysteine -> gamma-Glutamylcysteine + ADP + Phosphate + H+ in the cytosol. Gamma-Glutamylcysteine Synthetase (EC 6.3.2.2), encoded by actt:DDD63_01160.
- Cadaverine + S-Adenosylmethioninamine <-> Aminopropylcadaverine + H+ + 5-Methylthioadenosine in the cytosol. S-adenosylmethioninamine:cadaverine 3-aminopropyltransferase (EC 2.5.1.16), encoded by acto:C3V41_08010 or parr:EOJ32_18195.

Genes: kfv:AS188_09130, actt:DDD63_08380, mcw:A8L33_10490, acto:C3V41_08010, parr:EOJ32_18195, actt:DDD63_01160